Pathway: Vitamin B6 metabolism - Methyloradius palustris
KEGG pathway mpau00750
Organism: Methyloradius palustris (Prokaryotes > Bacteria > Betaproteobacteria > Methyloradius)
Derived from the reference map by orthology, which does not show that the pathway is active here.
Only part of this genome's gene assignments is listed here.
Class: Metabolism > Metabolism of cofactors and vitamins

## Pyridoxal phosphate biosynthesis, erythrose-4P => pyridoxal-P (module M00124, partly present)
(1) D-Erythrose 4-phosphate <=> 4-Phospho-D-erythronate. Reaction R01825.
(2) 4-Phospho-D-erythronate <=> 2-Oxo-3-hydroxy-4-phosphobutanoate. Reaction R04210.
(3) 2-Oxo-3-hydroxy-4-phosphobutanoate <=> O-Phospho-4-hydroxy-L-threonine. O-Phospho-4-hydroxy-L-threonine + 2-Oxoglutarate <=> 2-Oxo-3-hydroxy-4-phosphobutanoate + L-Glutamate (R05085, EC 2.6.1.52). Catalysed by phosphoserine aminotransferase: serC (ZMTM_11540).
(4) O-Phospho-4-hydroxy-L-threonine => 2-Amino-3-oxo-4-phosphonooxybutyrate. O-Phospho-4-hydroxy-L-threonine + NAD+ <=> 2-Amino-3-oxo-4-phosphonooxybutyrate + NADH + H+ (R05681, EC 1.1.1.262). Catalysed by 4-hydroxythreonine-4-phosphate dehydrogenase: pdxA (ZMTM_20460).
(5) 2-Amino-3-oxo-4-phosphonooxybutyrate => 3-Amino-2-oxopropyl phosphate. 2-Amino-3-oxo-4-phosphonooxybutyrate <=> 3-Amino-2-oxopropyl phosphate + CO2 (R07406, EC 1.1.1.262). Catalysed by 4-hydroxythreonine-4-phosphate dehydrogenase: pdxA.
(6) 3-Amino-2-oxopropyl phosphate => Pyridoxine phosphate. 3-Amino-2-oxopropyl phosphate + 1-Deoxy-D-xylulose 5-phosphate <=> Pyridoxine phosphate + Orthophosphate + 2 H2O (R05838, EC 2.6.99.2). Catalysed by pyridoxine 5-phosphate synthase: pdxJ (ZMTM_18720).
(7) Pyridoxine phosphate => Pyridoxal phosphate. Reaction R00278.

## Further reactions
  O-Phospho-4-hydroxy-L-threonine => 4-Hydroxy-L-threonine. O-Phospho-4-hydroxy-L-threonine + H2O <=> 4-Hydroxy-L-threonine + Orthophosphate (R05086, EC 4.2.3.1). Catalysed by threonine synthase: thrC (ZMTM_16440).
